Phenylalanine metabolism in Eggerthella lenta CC82BHI2
Subsystem of AGORA2 Eggerthella lenta CC82BHI2, a genome-scale metabolic model of Eggerthella lenta CC82BHI2, version 2.01. It holds 12 reactions and 26 genes.

1. L-Arogenate hydro-lyase, EC 4.2.1.51
   L-Arogenate + H+ -> CO2 + H2O + L-phenylalanine  (cytosol)
   Genes: Eggerthella_lenta_CC82BHI2.CDS.1170_CDS or Eggerthella_lenta_CC82BHI2.CDS.1170

2. Phenylalanine Transaminase, EC 2.6.1.1, 2.6.1.42, 2.6.1.5, 2.6.1.57, 2.6.1.58, 2.6.1.9
   2-Oxoglutarate + L-phenylalanine <-> L-glutamate + keto-phenylpyruvate  (cytosol)
   Genes: (Eggerthella_lenta_CC82BHI2.CDS.2220_CDS or Eggerthella_lenta_CC82BHI2.CDS.2220) or (unknown gene and (Eggerthella_lenta_CC82BHI2.CDS.2609 or Eggerthella_lenta_CC82BHI2.CDS.2609_CDS))

3. L-Phenylalanine Carboxy-Lyase, EC 4.1.1.28, 4.1.1.53
   H+ + L-phenylalanine -> CO2 + 2-phenylethanamine  (cytosol)
   Genes: Eggerthella_lenta_CC82BHI2.CDS.1383_CDS or Eggerthella_lenta_CC82BHI2.CDS.1383

4. 3-deoxy-D-arabino-heptulosonate 7-phosphate synthetase, EC 4.1.2.15
   D-Erythrose 4-phosphate + H2O + Phosphoenolpyruvate -> 2-Dehydro-3-deoxy-D-arabino-heptonate 7-phosphate + phosphate  (cytosol)
   Genes: unknown gene and (Eggerthella_lenta_CC82BHI2.CDS.2377 or Eggerthella_lenta_CC82BHI2.CDS.2377_CDS) and unknown gene

5. 3-dehydroquinate synthase, EC 4.2.3.4
   2-Dehydro-3-deoxy-D-arabino-heptonate 7-phosphate -> 3-Dehydroquinate + phosphate  (cytosol)
   Genes: Eggerthella_lenta_CC82BHI2.CDS.2099_CDS or Eggerthella_lenta_CC82BHI2.CDS.2099

6. 3-dehydroquinate dehydratase, irreversible, EC 4.2.1.10
   3-Dehydroquinate -> 3-Dehydroshikimate + H2O  (cytosol)
   Genes: Eggerthella_lenta_CC82BHI2.CDS.2098_CDS or Eggerthella_lenta_CC82BHI2.CDS.2098

7. shikimate dehydrogenase, EC 1.1.1.25
   3-Dehydroshikimate + H+ + NADPH <-> NADP+ + Shikimate  (cytosol)
   Genes: Eggerthella_lenta_CC82BHI2.CDS.2102_CDS or Eggerthella_lenta_CC82BHI2.CDS.2102

8. shikimate kinase, EC 2.7.1.71
   ATP + Shikimate -> ADP + H+ + Shikimate 5-phosphate  (cytosol)
   Genes: Eggerthella_lenta_CC82BHI2.CDS.2100_CDS or Eggerthella_lenta_CC82BHI2.CDS.2974 or Eggerthella_lenta_CC82BHI2.CDS.2100 or Eggerthella_lenta_CC82BHI2.CDS.2974_CDS

9. 3-phosphoshikimate 1-carboxyvinyltransferase, EC 2.5.1.19
   Phosphoenolpyruvate + Shikimate 5-phosphate <-> 5-O-(1-Carboxyvinyl)-3-phosphoshikimate + phosphate  (cytosol)
   Genes: Eggerthella_lenta_CC82BHI2.CDS.254_CDS or Eggerthella_lenta_CC82BHI2.CDS.254

10. chorismate synthase, EC 4.2.3.5
   5-O-(1-Carboxyvinyl)-3-phosphoshikimate -> chorismate + phosphate  (cytosol)
   Genes: Eggerthella_lenta_CC82BHI2.CDS.2101 or Eggerthella_lenta_CC82BHI2.CDS.2101_CDS

11. L-arogenate:2-oxoglutarate aminotransferase, EC 2.6.1.57
   L-Arogenate + Oxaloacetate <-> L-aspartate + Prephenate  (cytosol)
   Genes: Eggerthella_lenta_CC82BHI2.CDS.2220_CDS or Eggerthella_lenta_CC82BHI2.CDS.2220

12. prephenate dehydratase, EC 4.2.1.51
   H+ + Prephenate -> CO2 + H2O + keto-phenylpyruvate  (cytosol)
   Genes: (Eggerthella_lenta_CC82BHI2.CDS.320_CDS or Eggerthella_lenta_CC82BHI2.CDS.320) or (Eggerthella_lenta_CC82BHI2.CDS.1170 or Eggerthella_lenta_CC82BHI2.CDS.1170_CDS)

Genes: Eggerthella_lenta_CC82BHI2.CDS.1170_CDS, Eggerthella_lenta_CC82BHI2.CDS.1170, Eggerthella_lenta_CC82BHI2.CDS.2101, Eggerthella_lenta_CC82BHI2.CDS.2101_CDS, Eggerthella_lenta_CC82BHI2.CDS.2377, Eggerthella_lenta_CC82BHI2.CDS.2377_CDS, Eggerthella_lenta_CC82BHI2.CDS.2099_CDS, Eggerthella_lenta_CC82BHI2.CDS.2099, Eggerthella_lenta_CC82BHI2.CDS.2098_CDS, Eggerthella_lenta_CC82BHI2.CDS.2098, Eggerthella_lenta_CC82BHI2.CDS.2220_CDS, Eggerthella_lenta_CC82BHI2.CDS.2220, Eggerthella_lenta_CC82BHI2.CDS.2609, Eggerthella_lenta_CC82BHI2.CDS.2609_CDS, Eggerthella_lenta_CC82BHI2.CDS.1383_CDS, Eggerthella_lenta_CC82BHI2.CDS.1383, Eggerthella_lenta_CC82BHI2.CDS.320_CDS, Eggerthella_lenta_CC82BHI2.CDS.320, Eggerthella_lenta_CC82BHI2.CDS.254_CDS, Eggerthella_lenta_CC82BHI2.CDS.254, Eggerthella_lenta_CC82BHI2.CDS.2102_CDS, Eggerthella_lenta_CC82BHI2.CDS.2102, Eggerthella_lenta_CC82BHI2.CDS.2100_CDS, Eggerthella_lenta_CC82BHI2.CDS.2974, Eggerthella_lenta_CC82BHI2.CDS.2100, Eggerthella_lenta_CC82BHI2.CDS.2974_CDS